Vitamin B6 metabolism in Stutzerimonas nosocomialis
Subsystem of 1056496.3 (emmamglass/ProbioticsAndWomensHealth), a genome-scale metabolic model of Stutzerimonas nosocomialis. It holds 15 reactions and 16 genes.
The model file names no subsystems; reactions are grouped by the subsystem or pathway that their identifiers have in BiGG, VMH, KEGG or MetaCyc, so a group may be only a fragment of its pathway.
The model names genes by KEGG entries, such as micr:BMW26_14300. These are probably homologs, not this organism's own genes.

1. PYRIDOXINE-4-DEHYDROGENASE-RXN (rxn38275_c), EC 1.1.1.65
   NADP + Pyridoxol ⇌ NADPH + Pyridoxal + H+  (cytosol)
   Genes: micr:BMW26_14300 or sro:Sros_4507 or nfa:NFA_3270 or bur:Bcep18194_B2855 or rru:Rru_A1059 or apn:Asphe3_37450

2. Rxnbwi-11.D (rxn38691_c), EC 2.7.1.35
   ATP + Pyridoxal ⇌ ADP + Pyridoxal phosphate + H+  (cytosol)
   Genes: rsk:RSKD131_0231

3. D-erythrose 4-phosphate:NAD+ oxidoreductase (rxn01331_c), EC 1.2.1.72
   D-Erythrose4-phosphate + H2O + NAD ⇌ 4-Phosphoerythronate + NADH + 2 H+  (cytosol)
   Genes: psa:PST_3919

4. 4-phospho-D-erythronate:NAD+ 2-oxidoreductase (rxn02939_c), EC 1.1.1.290
   NAD + 4-Phosphoerythronate ⇌ 2-Oxo-3-hydroxy-4-phosphobutanoate + NADH + H+  (cytosol)
   Genes: psa:PST_1818

5. O-Phospho-4-hydroxy-L-threonine:2-oxoglutarate aminotransferase (rxn03445_c), EC 2.6.1.52
   4-(Phosphonooxy)-threonine + 2-Oxoglutarate ⇌ L-Glutamate + 2-Oxo-3-hydroxy-4-phosphobutanoate  (cytosol)
   Genes: psj:PSJM300_11415

6. NAD-dependent threonine 4-phosphate dehydrogenase (rxn03951_c), EC 1.1.1.262
   4-(Phosphonooxy)-threonine + NAD ⇌ 2-Amino-3-oxo-4-phosphonooxybutyrate + NADH + H+  (cytosol)
   Genes: pdr:H681_02495 or rhj:HZY79_12550

7. rxn05116 (rxn05116_c)
   H+ + 2-Amino-3-oxo-4-phosphonooxybutyrate → 3-Amino-2-oxopropyl phosphate + CO2  (cytosol)
   Genes: pdr:H681_02495 or rhj:HZY79_12550

8. pyridoxine 5'-phosphate synthase (rxn04070_c), EC 2.6.99.2
   3-Amino-2-oxopropyl phosphate + 1-deoxy-D-xylulose5-phosphate → 2 H2O + Phosphate + H+ + Pyridoxine phosphate  (cytosol)
   Genes: pset:THL1_4305 or ctt:CtCNB1_0984

9. 1.4.3.5 (Plastidal) (rxn38693_c)
   Pyridoxine phosphate + O2 → Pyridoxal phosphate + H2O2  (cytosol)
   Genes: psa:PST_1526

10. 2.7.1.35 (Plastidal) (rxn38692_c), EC 2.7.1.-
   ATP + Pyridoxol ⇌ ADP + H+ + Pyridoxine phosphate  (cytosol)
   Genes: rsk:RSKD131_0231

11. Pyridoxine:oxygen oxidoreductase (deaminating) (rxn01252_c), EC 1.1.3.12, 1.4.3.5
   O2 + Pyridoxol → H2O2 + Pyridoxal  (cytosol)
   Genes: psa:PST_1526

12. Pyridoxamine:oxygen oxidoreductase (deaminating) (rxn01251_c), EC 1.4.3.5
   PM + H2O + O2 → NH3 + H2O2 + Pyridoxal  (cytosol)
   Genes: psa:PST_1526

13. 2.7.1.35 (Plastidal) (rxn38694_c)
   ATP + PM ⇌ ADP + H+ + Pyridoxamine phosphate  (cytosol)
   Genes: rsk:RSKD131_0231

14. 1.4.3.5 (Plastidal) (rxn31960_c)
   Pyridoxamine phosphate + H2O + O2 → NH3 + Pyridoxal phosphate + H2O2  (cytosol)
   Genes: psa:PST_1526

15. O-Phospho-4-hydroxy-L-threonine phospho-lyase (adding water) (rxn03446_c), EC 4.2.3.1
   H2O + 4-(Phosphonooxy)-threonine → 4-Hydroxy-L-threonine + Phosphate  (cytosol)
   Genes: psed:DM292_13280